# Spliceosome - Malassezia globosa
KEGG pathway mgl03040
Organism: Malassezia globosa (Eukaryotes > Fungi > Basidiomycetes > Malasseziomycetes)
Projected from a reference pathway through KEGG orthologs, so not all of it need apply to this organism.
Class: Genetic Information Processing > Transcription

After transcription, eukaryotic mRNA precursors contain protein-coding exons and noncoding introns. In the following splicing, introns are excised and exons are joined by a macromolecular complex, the spliceosome. The standard spliceosome is made up of five small nuclear ribonucleoproteins (snRNPs), U1, U2, U4, U5, and U6 snRNPs, and several spliceosome-associated proteins (SAPs). Spliceosomes are not a simple stable complex, but a dynamic family of particles that assemble on the mRNA precursor and help fold it into a conformation that allows transesterification to proceed. Various spliceosome forms (e.g. A-, B- and C-complexes) have been identified.

Genes
- MGL_1279: hypothetical protein [K13095]
- MGL_1664: hypothetical protein [K12836]
- MGL_2851: hypothetical protein [K12837]
- MGL_3715: hypothetical protein [K12811; EC 5.6.2.7]
- MGL_3192: hypothetical protein [K12812; EC 5.6.2.7]
- MGL_4141: hypothetical protein [K12858; EC 5.6.2.7]
- MGL_3628: hypothetical protein [K12854; EC 5.6.2.6]
- MGL_4223: hypothetical protein [K12852]
- MGL_0789: hypothetical protein [K12813; EC 5.6.2.6]
- MGL_0888: hypothetical protein [K28450]
- MGL_1238: hypothetical protein [K28527]
- MGL_3535: hypothetical protein [K12815; EC 5.6.2.6]
- MGL_1860: hypothetical protein [K12816]
- MGL_3903: hypothetical protein [K12817]
- MGL_1285: hypothetical protein [K12819]
- MGL_2621: hypothetical protein [K12818; EC 5.6.2.6]
- MGL_1204: hypothetical protein [K12820; EC 5.6.2.6]
- MGL_2602: hypothetical protein [K11086]
- MGL_2952: hypothetical protein [K11087]
- MGL_3315: hypothetical protein [K11096]
- MGL_0992: hypothetical protein [K11088]
- MGL_0483: hypothetical protein [K11097]
- MGL_2967: hypothetical protein [K11098]
- MGL_2457: hypothetical protein [K11095]
- MGL_2852: hypothetical protein [K12821]
- MGL_3203: hypothetical protein [K12823; EC 5.6.2.7]
- MGL_2540: hypothetical protein [K12824]
- MGL_1033: hypothetical protein [K11092]
- MGL_1777: hypothetical protein [K11094]
- MGL_2759: hypothetical protein [K11094]
- MGL_0539: hypothetical protein [K12825]
- MGL_1518: hypothetical protein [K12826]
- MGL_3947: hypothetical protein [K12827]
- MGL_1549: hypothetical protein [K12828]
- MGL_3703: hypothetical protein [K12829]
- MGL_3437: hypothetical protein [K12830]
- MGL_2064: hypothetical protein [K12831]
- MGL_3452: hypothetical protein [K12832]
- MGL_2140: hypothetical protein [K12833]
- MGL_0038: hypothetical protein [K12834]
- MGL_3304: hypothetical protein [K12839]
- MGL_0028: hypothetical protein [K12840]
- MGL_1552: hypothetical protein [K12842]
- MGL_3694: hypothetical protein [K12621]
- MGL_2961: hypothetical protein [K12622]
- MGL_3235: hypothetical protein [K12623]
- MGL_3301: hypothetical protein [K12624]
- MGL_1018: hypothetical protein [K12626]
- MGL_1902: hypothetical protein [K12843]
- MGL_3871: hypothetical protein [K12662]
- MGL_3872: hypothetical protein [K12662]
- MGL_2019: hypothetical protein [K12844]
- MGL_0793: hypothetical protein [K12845]
- MGL_2700: hypothetical protein [K12855]
- MGL_0806: hypothetical protein [K12856]
- MGL_1420: hypothetical protein [K12857]
- MGL_2633: hypothetical protein [K12859]
- MGL_0900: hypothetical protein [K12847]
- MGL_3061: hypothetical protein [K11984]
- MGL_0031: hypothetical protein [K12849]
- MGL_1953: hypothetical protein [K10599; EC 2.3.2.27]
- MGL_3230: hypothetical protein [K12860]
- MGL_3231: hypothetical protein [K12860]
- MGL_3163: hypothetical protein [K12861]
- MGL_4103: hypothetical protein [K12862]
- MGL_1294: hypothetical protein [K12863]
- MGL_1435: hypothetical protein [K12864]
- MGL_0058: hypothetical protein [K03283]
- MGL_1250: hypothetical protein [K06063]
- MGL_2822: hypothetical protein [K12867]
- MGL_1277: hypothetical protein [K12869]
- MGL_1431: hypothetical protein [K12870]
- MGL_3768: hypothetical protein [K12871]
- MGL_0605: hypothetical protein [K12872]
- MGL_0272: hypothetical protein [K12873]
- MGL_3446: hypothetical protein [K13106]
- MGL_3310: hypothetical protein [K13107]
- MGL_3081: hypothetical protein [K13108]
- MGL_3946: hypothetical protein [K13025; EC 5.6.2.7]
- MGL_3468: hypothetical protein [K12876]
- MGL_1500: hypothetical protein [K12877]
- MGL_3467: hypothetical protein [K12878]
- MGL_3035: hypothetical protein [K12879]
- MGL_0782: hypothetical protein [K12880]
- MGL_0518: hypothetical protein [K12881]
- MGL_2309: hypothetical protein [K12882]
- MGL_0352: hypothetical protein [K12883]
- MGL_4119: hypothetical protein [K12893]
- MGL_0300: hypothetical protein [K12897]
